EMBL GEMs Planktotalea frisia SH6 1: Valine, leucine, and isoleucine metabolism
Organism: Planktotalea frisia SH6 1
19 reactions and 22 genes.
The model file names no subsystems; reactions are grouped by the subsystem or pathway that their identifiers have in BiGG, VMH, KEGG or MetaCyc, so a group may be only a fragment of its pathway.

- H2O + (S)-3-Hydroxyisobutyryl-CoA -> CoA + H+ + 3-Hydroxy-2-methylpropanoate in the cytosol. 3-hydroxyisobutyryl-CoA hydrolase (EC 3.1.2.4), encoded by PFRI_RS10430 [WP_072630644_1].
- NAD+ + 3-Hydroxy-2-methylpropanoate -> H+ + NADH + (S)-Methylmalonate semialdehyde in the cytosol. 3-hydroxyisobutyrate dehydrogenase (EC 1.1.1.35), encoded by mmsB [WP_072631126_1].
- H+ + 2 Pyruvate -> (S)-2-Acetolactate + CO2 in the cytosol. Acetolactate synthase (EC 2.2.1.6), encoded by PFRI_RS17150 [WP_072631927_1] or (ilvN [WP_072630561_1] and PFRI_RS09980 [WP_072630562_1]).
- (R)-2,3-Dihydroxy-3-methylbutanoate + NADP+ <-> (S)-2-Acetolactate + H+ + NADPH in the cytosol. Ketol-acid reductoisomerase (2,3-dihydroxy-3-methylbutanoate) (EC 1.1.1.86), encoded by ilvC [WP_072629989_1].
- O2 + 2 Isobutyryl-CoA -> 2 H2O + 2 2-Methylprop-2-enoyl-CoA in the cytosol. Acyl CoA dehydrogenase  isobutyryl CoA (EC 1.3.99.2), encoded by PFRI_RS08585 [WP_072630294_1].
- (R)-2,3-Dihydroxy-3-methylbutanoate -> 3-Methyl-2-oxobutanoate + H2O in the cytosol. Dihydroxy-acid dehydratase (2,3-dihydroxy-3-methylbutanoate) (EC 4.2.1.9), encoded by WP_072628848.1 or ilvD [WP_072631144_1].
- 3-Methyl-2-oxobutanoate + Acetyl-CoA + H2O -> 3-Carboxy-3-hydroxy-4-methylpentanoate + CoA + H+ in the cytosol. 2-isopropylmalate synthase (EC 2.3.3.13), encoded by cimA [WP_072629959_1] or PFRI_RS20665 [WP_072632587_1].
- 2-Isopropylmaleate + H2O <-> 3-Carboxy-3-hydroxy-4-methylpentanoate in the cytosol. 2-isopropylmalate hydratase (EC 4.2.1.33), encoded by leuC [WP_072630246_1] or (WP_072629033.1 and leuC [WP_072630246_1]) or (leuD [WP_072629877_1] and leuC [WP_072630246_1]) or (leuC [WP_072630246_1] and leuD [WP_072630252_1]).
- 2-Oxoglutarate + L-Valine <-> 3-Methyl-2-oxobutanoate + L-Glutamate in the cytosol. Valine transaminase (EC 2.6.1.6), encoded by PFRI_RS04310 [WP_072629506_1] or PFRI_RS08285 [WP_072630236_1] or PFRI_RS11635 [WP_072630880_1].
- 2-Oxoglutarate + L-Isoleucine <-> (S)-3-Methyl-2-oxopentanoate + L-Glutamate in the cytosol. Isoleucine transaminase (EC 2.6.1.42), encoded by PFRI_RS08285 [WP_072630236_1] or PFRI_RS11635 [WP_072630880_1].
- 2-Oxoglutarate + L-Leucine <-> 4-Methyl-2-oxopentanoate + L-Glutamate in the cytosol. Leucine transaminase (EC 2.6.1.67), encoded by PFRI_RS04310 [WP_072629506_1].
- 4-Methyl-2-oxopentanoate + L-Glutamate -> 2-Oxoglutarate + L-Leucine in the cytosol. Leucine transaminase (irreversible) (EC 2.6.1.67), encoded by PFRI_RS08285 [WP_072630236_1] or PFRI_RS11635 [WP_072630880_1].
- 3-Carboxy-2-hydroxy-4-methylpentanoate + NAD+ -> 3-Carboxy-4-methyl-2-oxopentanoate + H+ + NADH in the cytosol. 3-isopropylmalate dehydrogenase (EC 1.1.1.85), encoded by leuB [WP_072630243_1].
- 3-Carboxy-4-methyl-2-oxopentanoate + H+ -> 4-Methyl-2-oxopentanoate + CO2 in the cytosol. 2-Oxo-4-methyl-3-carboxypentanoate decarboxylation (EC 1.1.1.85), spontaneous (no gene).
- 3-Carboxy-2-hydroxy-4-methylpentanoate <-> 2-Isopropylmaleate + H2O in the cytosol. 3-isopropylmalate dehydratase (EC 4.2.1.33), encoded by leuC [WP_072630246_1] or (WP_072629033.1 and leuC [WP_072630246_1]) or (leuD [WP_072629877_1] and leuC [WP_072630246_1]) or (leuC [WP_072630246_1] and leuD [WP_072630252_1]).
- L-Threonine -> 2-Oxobutanoate + Ammonium in the cytosol. L-threonine deaminase (EC 4.3.1.19), encoded by PFRI_RS01275 [WP_072628957_1] or ilvA [WP_072629453_1] or WP_072631470.1 or WP_084649756.1.
- 2-Oxobutanoate + H+ + Pyruvate -> (S)-2-Aceto-2-hydroxybutanoate + CO2 in the cytosol. 2-aceto-2-hydroxybutanoate synthase (EC 2.2.1.6), encoded by ilvN [WP_072630561_1] and PFRI_RS09980 [WP_072630562_1].
- (S)-2-Aceto-2-hydroxybutanoate + H+ + NADPH <-> (R)-2,3-Dihydroxy-3-methylpentanoate + NADP+ in the cytosol. Ketol-acid reductoisomerase (2-Acetolactate) (EC 1.1.1.86), encoded by ilvC [WP_072629989_1].
- (R)-2,3-Dihydroxy-3-methylpentanoate -> (S)-3-Methyl-2-oxopentanoate + H2O in the cytosol. Dihydroxy-acid dehydratase (2,3-dihydroxy-3-methylpentanoate) (EC 4.2.1.9), encoded by WP_072628848.1.